MapMan bin: Cytoskeleton organisation > microtubular network > microtubule dynamics > microtubule-stabilizing factor (WDL)
Species: Gossypium hirsutum
Database: MapMan bin assignment (PLAZA 5.0)
Identifier: 20.1.5.2
Parent bin: Cytoskeleton organisation > microtubular network > microtubule dynamics

Genes assigned to this bin (29):
- Gohir.A01G199900
- Gohir.A03G121700
- Gohir.A03G130400
- Gohir.A03G143900
- Gohir.A06G098218
- Gohir.A07G028100
- Gohir.A07G225200
- Gohir.A08G216100
- Gohir.A10G113800
- Gohir.A11G249800
- Gohir.A11G299000
- Gohir.A12G150600
- Gohir.A13G169200
- Gohir.A13G181500
- Gohir.D01G189900
- Gohir.D02G144600
- Gohir.D02G154100
- Gohir.D02G167000
- Gohir.D05G057100
- Gohir.D06G100200
- Gohir.D07G032200
- Gohir.D07G232400
- Gohir.D08G233100
- Gohir.D10G153300
- Gohir.D11G259700
- Gohir.D11G313800
- Gohir.D12G154300
- Gohir.D13G174700
- Gohir.D13G189300
